IMP biosynthesis via salvage pathway in Acholeplasma hippikon

Class: Purine metabolism. Proteins placed by automatic annotation (unreviewed entries).

Sub-pathway: IMP from hypoxanthine
Step 1 of 1: hypoxanthine phosphoribosyltransferase (EC 2.4.2.8). Genes: hpt (NCTC10172_01117, A0A449BKS5)
  IMP + diphosphate = hypoxanthine + 5-phospho-alpha-D-ribose 1-diphosphate [RHEA:17973]
  GMP + diphosphate = guanine + 5-phospho-alpha-D-ribose 1-diphosphate [RHEA:25424]
